MapMan bin: Cell wall organisation > cell wall proteins > hydroxyproline-rich glycoprotein activities > arabinogalactan-protein activities > arabinogalactan protein glycosylation > hydroxyproline O-galactosyltransferase (GALT)
Species: Lolium perenne
Database: MapMan bin assignment (PLAZA 5.0)
Identifier: 21.4.1.1.5.1
Parent bin: Cell wall organisation > cell wall proteins > hydroxyproline-rich glycoprotein activities > arabinogalactan-protein activities > arabinogalactan protein glycosylation

Genes assigned to this bin (8):
- V3.Lp_chr2_0G10560
- V3.Lp_chr2_0G10568
- V3.Lp_chr3_0G11564
- V3.Lp_chr4_0G3376
- V3.Lp_chr4_0G3402
- V3.Lp_chr4_0G7786
- V3.Lp_chr5_0G2292
- V3.Lp_chr7_0.1G7530
